ZNF383: predicted functional interactions
Reactome functional interaction network. Organism: Homo sapiens.

- ZNF383 has a predicted functional interaction (classifier score) with EWSR1 (0.91), KLF16 (0.89), MTF1 (0.90), PEG3 (0.89), RCOR3 (0.94), SALL3 (0.89), SCRT1 (0.91), SNAI3 (0.89), SP6 (0.89), SP7 (0.88), SP8 (0.89), SP9 (0.89), TAF4B (0.90), TCEANC (0.89), VEZF1 (0.89), ZBTB11 (0.89), ZBTB40 (0.89), ZBTB41 (0.88), ZBTB47 (0.89), ZBTB48 (0.90), ZFP1 (0.89), ZFP14 (0.94), ZFP2 (0.91), ZFP28 (0.89), ZFP3 (0.92), ZFP37 (0.91), ZFP41 (0.89), ZFP42 (0.89), ZFP57 (0.89), ZFP69 (0.89), ZFP69B (0.91), ZFP82 (0.90), ZFY (0.89), ZIC4 (0.89), ZIC5 (0.89), ZIM2 (0.96), ZIM3 (0.89), ZKSCAN1 (0.88), ZKSCAN4 (0.90), ZKSCAN7 (0.89), ZKSCAN8 (0.90), ZNF10 (0.91), ZNF100 (0.89), ZNF101 (0.89), ZNF107 (0.89), ZNF124 (0.88), ZNF132 (0.89), ZNF136 (0.88), ZNF138 (0.89), ZNF14 (0.89), ZNF140 (0.91), ZNF141 (0.92), ZNF142 (0.91), ZNF154 (0.89), ZNF155 (0.89), ZNF157 (0.89), ZNF160 (0.89), ZNF165 (0.91), ZNF169 (0.90), ZNF174 (0.88), ZNF175 (0.90), ZNF18 (0.93), ZNF180 (0.89), ZNF181 (0.92), ZNF182 (0.92), ZNF184 (0.88), ZNF19 (0.91), ZNF195 (0.95), ZNF197 (0.88), ZNF2 (0.89), ZNF20 (0.88), ZNF202 (0.89), ZNF213 (0.91), ZNF215 (0.91), ZNF221 (0.89), ZNF222 (0.89), ZNF223 (0.88), ZNF224 (0.90), ZNF226 (0.88), ZNF227 (0.89), ZNF229 (0.89), ZNF23 (0.89), ZNF230 (0.88), ZNF232 (0.91), ZNF233 (0.89), ZNF239 (0.89), ZNF248 (0.89), ZNF25 (0.91), ZNF250 (0.89), ZNF251 (0.91), ZNF256 (0.89), ZNF260 (0.89), ZNF263 (0.91), ZNF264 (0.91), ZNF266 (0.89), ZNF275 (0.91), ZNF28 (0.89), ZNF285 (0.89), ZNF287 (0.91), ZNF296 (0.89), ZNF30 (0.88), ZNF300 (0.89), ZNF302 (0.94), ZNF304 (0.90), ZNF317 (0.89), ZNF319 (0.89), ZNF32 (0.88), ZNF322 (0.91), ZNF324 (0.89), ZNF329 (0.88), ZNF333 (0.90), ZNF337 (0.88), ZNF33A (0.89), ZNF33B (0.92), ZNF343 (0.88), ZNF345 (0.90), ZNF347 (0.88), ZNF35 (0.91), ZNF354B (0.88), ZNF354C (0.88), ZNF358 (0.91), ZNF362 (0.91), ZNF37A (0.90), ZNF382 (0.89), ZNF391 (0.89), ZNF394 (0.90), ZNF396 (0.92), ZNF397 (0.90), ZNF398 (0.88), ZNF408 (0.88), ZNF415 (0.89), ZNF416 (0.89), ZNF420 (0.97), ZNF430 (0.88), ZNF432 (0.90), ZNF433 (0.88), ZNF436 (0.92), ZNF44 (0.88), ZNF440 (0.88), ZNF441 (0.89), ZNF442 (0.89), ZNF443 (0.90), ZNF444 (0.91), ZNF445 (0.92), ZNF446 (0.92), ZNF449 (0.91), ZNF45 (0.90), ZNF454 (0.89), ZNF461 (0.93), ZNF48 (0.89).
- ZNF383 has a predicted functional interaction (classifier score) with ZNF483 (0.89), ZNF485 (0.89), ZNF486 (0.89), ZNF490 (0.89), ZNF491 (0.91), ZNF493 (0.89), ZNF496 (0.88), ZNF497 (0.89), ZNF500 (0.88), ZNF506 (0.88), ZNF510 (0.90), ZNF514 (0.89), ZNF517 (0.89), ZNF519 (0.89), ZNF527 (0.94), ZNF528 (0.91), ZNF529 (0.94), ZNF534 (0.89), ZNF544 (0.89), ZNF546 (0.89), ZNF547 (0.90), ZNF548 (0.89), ZNF549 (0.89), ZNF550 (0.88), ZNF554 (0.91), ZNF555 (0.90), ZNF556 (0.91), ZNF557 (0.90), ZNF558 (0.92), ZNF559 (0.88), ZNF560 (0.91), ZNF561 (0.89), ZNF562 (0.89), ZNF563 (0.90), ZNF566 (0.92), ZNF567 (0.93), ZNF568 (0.89), ZNF569 (0.90), ZNF57 (0.91), ZNF570 (0.94), ZNF571 (0.91), ZNF574 (0.89), ZNF575 (0.91), ZNF576 (0.89), ZNF577 (0.91), ZNF582 (0.91), ZNF583 (0.88), ZNF584 (0.89), ZNF585A (0.91), ZNF585B (0.91), ZNF596 (0.91), ZNF597 (0.91), ZNF599 (0.90), ZNF605 (0.89), ZNF606 (0.89), ZNF610 (0.89), ZNF611 (0.89), ZNF613 (0.89), ZNF615 (0.94), ZNF619 (0.88), ZNF620 (0.89), ZNF621 (0.91), ZNF623 (0.89), ZNF626 (0.90), ZNF627 (0.88), ZNF629 (0.89), ZNF630 (0.89), ZNF641 (0.92), ZNF644 (0.96), ZNF653 (0.89), ZNF658 (0.89), ZNF660 (0.89), ZNF664 (0.89), ZNF665 (0.89), ZNF668 (0.89), ZNF669 (0.91), ZNF671 (0.89), ZNF672 (0.89), ZNF674 (0.89), ZNF677 (0.89), ZNF680 (0.88), ZNF681 (0.89), ZNF682 (0.89), ZNF683 (0.89), ZNF684 (0.91), ZNF687 (0.89), ZNF688 (0.89), ZNF689 (0.89), ZNF692 (0.91), ZNF696 (0.91), ZNF697 (0.89), ZNF7 (0.88), ZNF70 (0.89), ZNF700 (0.89), ZNF701 (0.89), ZNF705A (0.89), ZNF705G (0.89), ZNF708 (0.90), ZNF709 (0.88), ZNF71 (0.89), ZNF713 (0.89), ZNF721 (0.89), ZNF726 (0.89), ZNF74 (0.89), ZNF749 (0.89), ZNF75A (0.91), ZNF75D (0.91), ZNF76 (0.94), ZNF764 (0.91), ZNF765 (0.89), ZNF766 (0.91), ZNF768 (0.88), ZNF77 (0.91), ZNF770 (0.89), ZNF771 (0.89), ZNF773 (0.89), ZNF777 (0.89), ZNF778 (0.88), ZNF780B (0.88), ZNF784 (0.89), ZNF785 (0.90), ZNF786 (0.89), ZNF79 (0.88), ZNF790 (0.91), ZNF791 (0.92), ZNF793 (0.90), ZNF799 (0.89), ZNF80 (0.91), ZNF800 (0.89), ZNF808 (0.89), ZNF81 (0.89), ZNF823 (0.91), ZNF829 (0.88), ZNF83 (0.89), ZNF875 (0.93), ZNF883 (0.89), ZNF891 (0.89), ZNF90 (0.89), ZNF92 (0.89), ZNF93 (0.89), ZSCAN10 (0.89), ZSCAN16 (0.92), ZSCAN2 (0.91), ZSCAN20 (0.91), ZSCAN22 (0.89), ZSCAN23 (0.89), ZSCAN25 (0.91), ZSCAN26 (0.92), ZSCAN29 (0.92), ZSCAN30 (0.88).
- ZNF383 has a predicted functional interaction (classifier score) with ZSCAN31 (0.91), ZSCAN32 (0.91), ZSCAN4 (0.91), ZSCAN5A (0.91), ZSCAN5B (0.89), ZSCAN9 (0.91), ZXDB (0.88).